Transport, Outer Membrane in Bernardetia litoralis DSM 6794
Subsystem of EMBL GEMs Bernardetia litoralis DSM 6794, a genome-scale metabolic model of Bernardetia litoralis DSM 6794. It holds 8 reactions and 3 genes.
The model file names no subsystems; reactions are grouped by the subsystem or pathway that their identifiers have in BiGG, VMH, KEGG or MetaCyc, so a group may be only a fragment of its pathway.

reaction | equation | compartment | EC | gene rule | PMID
3_4DHBZt2: 3,4DHBZt2 | 3,4-Dihydroxybenzoate [extracellular space] ⇌ 3,4-Dihydroxybenzoate [periplasm] | several | - | WP_014797941.1 | -
3MBtex: 3-methylbutanoic acid transport via diffusion (extracellular to periplasm) | 3-Methylbutanoic acid [extracellular space] ⇌ 3-Methylbutanoic acid [periplasm] | several | - | WP_014796754.1 or WP_014798714.1 | -
3OXOADPt_ex: 3OXOADPt LPAREN ex RPAREN | 3-Oxoadipate [extracellular space] ⇌ 3-Oxoadipate [periplasm] | several | - | - | -
4HBALDtex: 4-hydroxybenzaldehyde transport via diffusion (extracellular to periplasm) | 4-Hydroxybenzaldehyde [extracellular space] ⇌ 4-Hydroxybenzaldehyde [periplasm] | several | - | WP_014796754.1 or WP_014798714.1 | -
IBTtex: Isobutyrate transport via diffusion (extracellular to periplasm) | Isobutyrate [extracellular space] ⇌ Isobutyrate [periplasm] | several | - | WP_014796754.1 or WP_014798714.1 | -
K2L4Atex: KDO(2)-lipid IV A transport via vector (periplasm to extracellular) | KDO(2)-lipid IV(A) [periplasm] → KDO(2)-lipid IV(A) [extracellular space] | several | - | - | -
OXFOtex: Oxalate:Formate antiporter (extracellular to periplasm) | Oxalate [extracellular space] ⇌ Oxalate [periplasm] | several | - | WP_014796754.1 or WP_014798714.1 | -
TOLtex: Toluene  outer membrane porin transport | Toluene [extracellular space] ⇌ Toluene [periplasm] | several | - | WP_014796754.1 or WP_014798714.1 | -